Lipid metabolism > lipid degradation > triacylglycerol lipase activities > diacyl-/triacylglycerol lipase activities > lipase (Patatin/SDP)
Physcomitrium patens, MapMan bin assignment (PLAZA 5.0)

Identifier: 5.7.1.2.1
Parent bin: Lipid metabolism > lipid degradation > triacylglycerol lipase activities > diacyl-/triacylglycerol lipase activities

Genes assigned to this bin (4):
Pp3c11_20440, Pp3c11_20447, LOC112273904, LOC112284792
